# Carbon fixation in photosynthetic organisms - Rickettsiales endosymbiont of Stachyamoeba lipophora
KEGG pathway ren00710
Organism: Rickettsiales endosymbiont of Stachyamoeba lipophora (Prokaryotes > Bacteria > Alphaproteobacteria > unclassified Rickettsiales)
The steps and any description are KEGG's general ones. This genome's genes are matched to them by orthology.
Class: Metabolism > Energy metabolism

CAM (Crassulacean acid metabolism), light (module M00169, complete in this genome):
1. (S)-Malate <=> Pyruvate + CO2. (S)-Malate + NADP+ <=> Pyruvate + CO2 + NADPH + H+ (R00216, EC 1.1.1.40). Catalysed by malate dehydrogenase (oxaloacetate-decarboxylating)(NADP+): EF513_05465.
2. Pyruvate => Phosphoenolpyruvate. ATP + Pyruvate + Orthophosphate <=> AMP + Phosphoenolpyruvate + Diphosphate (R00206, EC 2.7.9.1). Catalysed by pyruvate, orthophosphate dikinase: EF513_02360.

Reductive pentose phosphate cycle (Calvin cycle) (module M00165, partly present):
1. CO2 + D-Ribulose 1,5-bisphosphate => 3-Phospho-D-glycerate. Reaction R00024. No gene is listed for this step.
2. 3-Phospho-D-glycerate => 3-Phospho-D-glyceroyl phosphate. ATP + 3-Phospho-D-glycerate <=> ADP + 3-Phospho-D-glyceroyl phosphate (R01512, EC 2.7.2.3). Catalysed by phosphoglycerate kinase: EF513_01465.
3. 3-Phospho-D-glyceroyl phosphate => D-Glyceraldehyde 3-phosphate. D-Glyceraldehyde 3-phosphate + Orthophosphate + NAD+ <=> 3-Phospho-D-glyceroyl phosphate + NADH + H+ (R01061, EC 1.2.1.12). Catalysed by glyceraldehyde 3-phosphate dehydrogenase (phosphorylating): gap (EF513_01460).
4. D-Glyceraldehyde 3-phosphate <=> Glycerone phosphate (R01015, EC 5.3.1.1). Catalysed by triosephosphate isomerase (TIM): EF513_02765.
5. D-Glyceraldehyde 3-phosphate + Glycerone phosphate => D-Fructose 1,6-bisphosphate. D-Fructose 1,6-bisphosphate <=> Glycerone phosphate + D-Glyceraldehyde 3-phosphate (R01068, EC 4.1.2.13). Catalysed by fructose-bisphosphate aldolase, class I: EF513_06520.
6. D-Fructose 1,6-bisphosphate => D-Fructose 6-phosphate. D-Fructose 1,6-bisphosphate + H2O <=> D-Fructose 6-phosphate + Orthophosphate (R00762, EC 3.1.3.11). Catalysed by fructose-1,6-bisphosphatase II / sedoheptulose-1,7-bisphosphatase: glpX (EF513_02685).
7. D-Fructose 6-phosphate + D-Glyceraldehyde 3-phosphate <=> D-Erythrose 4-phosphate + D-Xylulose 5-phosphate (R01067, EC 2.2.1.1). Catalysed by transketolase: tkt (EF513_01455).
8. D-Erythrose 4-phosphate + Glycerone phosphate => Sedoheptulose 1,7-bisphosphate. Sedoheptulose 1,7-bisphosphate <=> Glycerone phosphate + D-Erythrose 4-phosphate (R01829, EC 4.1.2.13). Catalysed by fructose-bisphosphate aldolase, class I: EF513_06520.
9. From the product of step 7: D-Erythrose 4-phosphate + D-Fructose 6-phosphate => Sedoheptulose 7-phosphate + D-Glyceraldehyde 3-phosphate. Sedoheptulose 7-phosphate + D-Glyceraldehyde 3-phosphate <=> D-Erythrose 4-phosphate + D-Fructose 6-phosphate (R08575, EC 2.2.1.2). Catalysed by transaldolase: fsa (EF513_00475).
10. From the product of step 8: Sedoheptulose 1,7-bisphosphate => Sedoheptulose 7-phosphate. Sedoheptulose 1,7-bisphosphate + H2O <=> Sedoheptulose 7-phosphate + Orthophosphate (R01845, EC 3.1.3.11, 3.1.3.37). Catalysed by fructose-1,6-bisphosphatase II / sedoheptulose-1,7-bisphosphatase: glpX.
11. Sedoheptulose 7-phosphate + D-Glyceraldehyde 3-phosphate <=> D-Ribose 5-phosphate + D-Xylulose 5-phosphate (R01641, EC 2.2.1.1). Catalysed by transketolase: tkt.
12. D-Ribose 5-phosphate <=> D-Ribulose 5-phosphate (R01056, EC 5.3.1.6). Catalysed by ribose 5-phosphate isomerase B: EF513_04570.
13. From the product of step 11: D-Xylulose 5-phosphate => D-Ribulose 5-phosphate. D-Ribulose 5-phosphate <=> D-Xylulose 5-phosphate (R01529, EC 5.1.3.1). Catalysed by ribulose-phosphate 3-epimerase: EF513_00490.
14. D-Ribulose 5-phosphate => D-Ribulose 1,5-bisphosphate. Reaction R01523. No gene is listed for this step.

Further reactions:
* Oxaloacetate => (S)-Malate. (S)-Malate + NAD+ <=> Oxaloacetate + NADH + H+ (R00342, EC 1.1.1.37). Catalysed by malate dehydrogenase: mdh (EF513_03470), EF513_05725.

Modules complete in this genome:
* CAM (Crassulacean acid metabolism), light (M00169)
